# Monobactam biosynthesis - Rhodococcus indonesiensis
KEGG pathway rio00261
Organism: Rhodococcus indonesiensis (Prokaryotes > Bacteria > Actinomycetota > Rhodococcus)
Projected from a reference pathway through KEGG orthologs, so not all of it need apply to this organism.
Only part of this genome's gene assignments is listed here.
Class: Metabolism > Biosynthesis of other secondary metabolites

Reactions:
* Sulfate => Adenylyl sulfate. ATP + Sulfate <=> Diphosphate + Adenylyl sulfate (R00529, EC 2.7.7.4). Catalysed by sulfate adenylyltransferase subunit 2: cysD (ACM26Y_09125), cysD (ACM26Y_15280).
* (2S,4S)-4-Hydroxy-2,3,4,5-tetrahydrodipicolinate => 2,3,4,5-Tetrahydrodipicolinate. 2,3,4,5-Tetrahydrodipicolinate + NAD+ + H2O <=> (2S,4S)-4-Hydroxy-2,3,4,5-tetrahydrodipicolinate + NADH + H+ (R04198, EC 1.17.1.8). Catalysed by 4-hydroxy-tetrahydrodipicolinate reductase: dapB (ACM26Y_10775).
* (2S,4S)-4-Hydroxy-2,3,4,5-tetrahydrodipicolinate => 2,3,4,5-Tetrahydrodipicolinate. 2,3,4,5-Tetrahydrodipicolinate + NADP+ + H2O <=> (2S,4S)-4-Hydroxy-2,3,4,5-tetrahydrodipicolinate + NADPH + H+ (R04199, EC 1.17.1.8). Catalysed by 4-hydroxy-tetrahydrodipicolinate reductase: dapB.
